Bile acid metabolism in Lactobacillus amylovorus GRL1118
Subsystem of AGORA2 Lactobacillus amylovorus GRL1118, a genome-scale metabolic model of Lactobacillus amylovorus GRL1118, version 2.01. It holds 9 reactions and 4 genes.
Reactions are grouped by the subsystem they have in other AGORA2 strains.

- 7alpha,12alpha-Dihydroxy-3-oxochol-4-enoate <-> H2O + 12alpha-Hydroxy-3-oxochola-4,6-dienoate in the cytoplasm. 7alpha,12alpha-dihydroxy-3-oxochol-4-enoate hydro-lyase, encoded by eno.
- glycochenodeoxycholate + H2O -> chenodeoxycholate + Glycine + H+ in the extracellular. Glycochenodeoxycholate hydrolysis by bile salt hydrolase (EC 3.5.1.24), encoded by 695562.4.1104.peg or 695562.4.886.peg.
- glycocholate + H2O -> Cholate + Glycine + H+ in the extracellular. Glycocholate hydrolysis by bile salt hydrolase (EC 3.5.1.24), encoded by 695562.4.1104.peg or 695562.4.886.peg.
- Glycodeoxycholic Acid + H2O -> deoxycholic acid + Glycine + H+ in the extracellular. Glycodeoxycholate hydrolysis by bile salt hydrolase (EC 3.5.1.24), encoded by LAB52_RS02810.
- glycolithocholate + H2O -> lithocholate + Glycine in the extracellular. Glycolithocholate hydrolysis by bile salt hydrolase (EC 3.5.1.24), no gene assigned.
- H2O + taurochenodeoxycholate -> chenodeoxycholate + H+ + Taurine in the extracellular. Taurochenodeoxycholate hydrolysis by bile salt hydrolase (EC 3.5.1.24, EC 3.5.1.74), encoded by 695562.4.1104.peg or 695562.4.886.peg.
- H2O + taurocholate -> Cholate + H+ + Taurine in the extracellular. Taurocholate hydrolysis by bile salt hydrolase (EC 3.5.1.24), encoded by 695562.4.1104.peg or 695562.4.886.peg.
- H2O + Taurodeoxycholic acid -> deoxycholic acid + Taurine in the extracellular. Taurodeoxycholate hydrolysis by bile salt hydrolase (EC 3.5.1.24), encoded by LAB52_RS02810.
- taurolithocholate + H2O -> lithocholate + Taurine in the extracellular. Taurolithocholate hydrolysis by bile salt hydrolase (EC 3.5.1.24), no gene assigned.

Genes: eno, 695562.4.1104.peg, 695562.4.886.peg, LAB52_RS02810